Organism: Solanum tuberosum
Source: MapMan bin assignment (Mercator4 v7, UniTato)

Genes assigned to this bin (1):
- Soltu.DM.06G000970

MapMan bin: 25 > 1 > 1 > 4
Identifier: 25.1.1.4
Parent bin: 25 > 1 > 1
